Heme O biosynthesis in Thermosynechococcus sichuanensis E542

Class: Porphyrin-containing compound metabolism. Proteins placed by automatic annotation (unreviewed entries).

Sub-pathway: heme O from protoheme
Step 1 of 1: heme o synthase (EC 2.5.1.141). Genes: ctaB (D3A95_06055, A0A3B7MH32)
  heme b + (2E,6E)-farnesyl diphosphate + H2O = Fe(II)-heme o + diphosphate [RHEA:28070]
